# RNA processing > RNA surveillance > non-canonical RNA decapping and decay > decapping nuclease (DXO1)

Organism: Cucumis sativus L.
Source: MapMan bin assignment (PLAZA 5.0)

Genes assigned to this bin (1):
- CsaV3_3G049760

Identifier: 16.4.3.1
Parent bin: RNA processing > RNA surveillance > non-canonical RNA decapping and decay
